One subsystem of EMBL GEMs Williamsia muralis NBRC 105860, a genome-scale metabolic model of Williamsia muralis NBRC 105860: 3 reactions and 6 genes.
The model file names no subsystems; reactions are grouped by the subsystem or pathway that their identifiers have in BiGG, VMH, KEGG or MetaCyc, so a group may be only a fragment of its pathway.

- L-Alanine + H2O + Nicotinamide adenine dinucleotide -> H+ + Nicotinamide adenine dinucleotide - reduced + Ammonium + Pyruvate in the cytosol. L-alanine dehydrogenase (EC 1.4.1.1), encoded by WP_062795185.1 or WP_062797838.1.
- Glyceraldehyde 3-phosphate + L-Glutamine + Alpha-D-Ribose 5-phosphate -> L-Glutamate + H+ + 3 H2O + Phosphate + Pyridoxal 5'-phosphate in the cytosol. Pyridoxal-5-phosphate synthase, encoded by WP_030163259.1 and WP_062797962.1.
- N2-Acetyl-L-ornithine + L-Glutamate <-> N-Acetyl-L-glutamate + Ornithine in the cytosol. Ornithine transacetylase (EC 2.3.1.35), encoded by WP_023960668.1 or WP_051406681.1.

Subsystem: Amino Acid Metabolism